Protoporphyrin-IX biosynthesis in Caballeronia glathei

Class: Porphyrin-containing compound metabolism. Proteins placed by automatic annotation (unreviewed entries).

Sub-pathway: 5-aminolevulinate from L-glutamyl-tRNA(Glu)
Step 1 of 2: glutamyl-tRNA reductase (EC 1.2.1.70). Genes: hemA (BG61_31045, A0A069PG14)
  (S)-4-amino-5-oxopentanoate + tRNA(Glu) + NADP(+) = L-glutamyl-tRNA(Glu) + NADPH + H(+) [RHEA:12344]
Step 2 of 2: glutamate-1-semialdehyde 2,1-aminomutase (EC 5.4.3.8). Genes: hemL (BG61_12605, A0A069PUR6)
  (S)-4-amino-5-oxopentanoate = 5-aminolevulinate [RHEA:14265]

Sub-pathway: coproporphyrinogen-III from 5-aminolevulinate
Step 1 of 4: porphobilinogen synthase (EC 4.2.1.24). Genes: BG61_28055 (A0A069PH39)
  2 5-aminolevulinate = porphobilinogen + 2 H2O + H(+) [RHEA:24064]
Step 2 of 4: hydroxymethylbilane synthase (EC 2.5.1.61). Genes: hemC (BG61_12045, A0A069PX49)
  4 porphobilinogen + H2O = hydroxymethylbilane + 4 NH4(+) [RHEA:13185]
Step 4 of 4: uroporphyrinogen decarboxylase (EC 4.1.1.37). Genes: hemE (BG61_27930, A0A069PRX4)
  uroporphyrinogen III + 4 H(+) = coproporphyrinogen III + 4 CO2 [RHEA:19865]

Sub-pathway: protoporphyrinogen-IX from coproporphyrinogen-III (AdoMet route)
Step 1 of 1: coproporphyrinogen dehydrogenase (EC 1.3.98.3). Genes: BG61_12495 (A0A069Q406)
  coproporphyrinogen III + 2 S-adenosyl-L-methionine = protoporphyrinogen IX + 2 5'-deoxyadenosine + 2 L-methionine + 2 CO2 [RHEA:15425]

Sub-pathway: protoporphyrinogen-IX from coproporphyrinogen-III (O2 route)
Step 1 of 1: coproporphyrinogen oxidase (EC 1.3.3.3). Genes: hemF (BG61_22975, A0A069PLE0)
  coproporphyrinogen III + O2 + 2 H(+) = protoporphyrinogen IX + 2 CO2 + 2 H2O [RHEA:18257]

Sub-pathway: protoporphyrin-IX from protoporphyrinogen-IX
Step 1 of 1. Genes: BG61_04960 (A0A069PQV2)
  protoporphyrinogen IX + 3 A = protoporphyrin IX + 3 AH2 [RHEA:62000]
